Organism: Solanum lycopersicum
Source: MapMan bin assignment (PLAZA 5.0)

Genes assigned to this bin (1):
- LOC101262330 (uncharacterized exonuclease domain-containing protein At3g15140)

MapMan bin: RNA processing > organelle machinery > ribonuclease activities > exoribonuclease (ERIL)
Identifier: 16.11.1.6
Parent bin: RNA processing > organelle machinery > ribonuclease activities
